A KEGG organism pathway
Organism: Aerococcus christensenii (Prokaryotes > Bacteria > Bacilli > Aerococcus)
Genes are placed on KEGG's reference pathway by orthology. The organism may not use every step.

Reactions
- Dihydropteroate => Dihydrofolate. ATP + Dihydropteroate + L-Glutamate <=> ADP + Orthophosphate + Dihydrofolate (R02237, EC 6.3.2.12, 6.3.2.17). Catalysed by dihydrofolate synthase / folylpolyglutamate synthase: AWM71_05220.
- Dihydrofolate <=> Tetrahydrofolate. Tetrahydrofolate + NAD+ <=> Dihydrofolate + NADH + H+ (R00936, EC 1.5.1.3). Catalysed by dihydrofolate reductase: AWM71_07230.
- Dihydrofolate <=> Tetrahydrofolate. Tetrahydrofolate + NADP+ <=> Dihydrofolate + NADPH + H+ (R00939, EC 1.5.1.3). Catalysed by dihydrofolate reductase: AWM71_07230.
- Dihydrofolate <=> Folate. Dihydrofolate + NAD+ <=> Folate + NADH + H+ (R02235, EC 1.5.1.3). Catalysed by dihydrofolate reductase: AWM71_07230.
- Folate => Tetrahydrofolate. Tetrahydrofolate + 2 NAD+ <=> Folate + 2 NADH + 2 H+ (R00937, EC 1.5.1.3). Catalysed by dihydrofolate reductase: AWM71_07230.
- Tetrahydrofolate <=> THF-L-glutamate. ATP + Tetrahydrofolate + L-Glutamate <=> ADP + Orthophosphate + THF-L-glutamate (R00942, EC 6.3.2.17). Catalysed by dihydrofolate synthase / folylpolyglutamate synthase: AWM71_05220.
- Folate => Tetrahydrofolate. Tetrahydrofolate + 2 NADP+ <=> Folate + 2 NADPH + 2 H+ (R00940, EC 1.5.1.3). Catalysed by dihydrofolate reductase: AWM71_07230.
- Dihydrofolate <=> Folate. Dihydrofolate + NADP+ <=> Folate + NADPH + H+ (R02236, EC 1.5.1.3). Catalysed by dihydrofolate reductase: AWM71_07230.
- 7,8-Dihydrobiopterin => Tetrahydrobiopterin. Tetrahydrobiopterin + NADP+ <=> 7,8-Dihydrobiopterin + NADPH + H+ (R11765, EC 1.5.1.3). Catalysed by dihydrofolate reductase: AWM71_07230.
- THF-polyglutamate <=> THF-polyglutamate. ATP + THF-polyglutamate(n) + L-Glutamate <=> ADP + Orthophosphate + THF-polyglutamate(n+1) (R04241, EC 6.3.2.17). Catalysed by dihydrofolate synthase / folylpolyglutamate synthase: AWM71_05220.

Name of this pathway: Folate biosynthesis - Aerococcus christensenii
KEGG pathway acg00790
Class: Metabolism > Metabolism of cofactors and vitamins
